# Cell wall organisation > cellulose > cellulose-hemicellulose network assembly

Organism: Schrenkiella parvula
Source: MapMan bin assignment (PLAZA 5.0)

Cell wall organisation > cellulose > cellulose-hemicellulose network assembly > regulatory protein (CTL) (2):
Sp1g04670 Sp3g15160

Cell wall organisation > cellulose > cellulose-hemicellulose network assembly > regulatory protein (COB) (10):
- Sp7g25080
- Sp3g01280
- Sp7g14580
- Sp3g18600
- Sp2g19630
- Sp1g08380
- Sp6g28480
- Sp2g18070
- Sp3g15110
- Sp2g24230

Cell wall organisation > cellulose > cellulose-hemicellulose network assembly > regulatory protein (KOBITO) (3):
Sp3g07020, Sp4g23720, Sp5g05370

Identifier: 21.1.2
Parent bin: Cell wall organisation > cellulose
Child terms with annotated genes: Cell wall organisation > cellulose > cellulose-hemicellulose network assembly > regulatory protein (CTL) (2); Cell wall organisation > cellulose > cellulose-hemicellulose network assembly > regulatory protein (COB) (10); Cell wall organisation > cellulose > cellulose-hemicellulose network assembly > regulatory protein (KOBITO) (3)
